Gut microbiome atlas model msp_1828: Pyrimidine metabolism
Organism: unclassified Prevotellaceae (metagenomic species pangenome msp_1828)
45 reactions.
The model file names no subsystems; reactions are grouped by the subsystem or pathway that their identifiers have in BiGG, VMH, KEGG or MetaCyc, so a group may be only a fragment of its pathway.

1. UDPglucose pyrophosphohydrolase, EC 3.6.1.8, 3.6.1.9, 3.6.1.45
   H2O + UDP-glucose => Glucose-1-phosphate + UMP  (cytosol)

2. ATP:nucleoside-phosphate phosphotransferase, EC 2.7.4.4, 2.7.4.14, 2.7.4.22, 2.7.4.-
   ATP + UMP <=> ADP + UDP  (cytosol)

3. Uridine 5'-monophosphate phosphohydrolase, EC 3.1.3.5, 3.1.3.5
   H2O + UMP => Phosphate + H+ + Uridine  (cytosol)

4. ATP:uridine 5'-phosphotransferase, EC 2.7.1.48
   ATP + Uridine => ADP + UMP  (cytosol)

5. Orotidine-5'-phosphate carboxy-lyase, EC 4.1.1.23
   H+ + Orotidylic acid <=> CO2 + UMP  (cytosol)

6. UTP:uridine 5'-phosphotransferase, EC 2.7.1.48
   UTP + Uridine => UDP + UMP  (cytosol)

7. GTP:uridine 5'-phosphotransferase, EC 2.7.1.48
   GTP + Uridine => GDP + UMP  (cytosol)

8. ITP:uridine 5'-phosphotransferase, EC 2.7.1.48
   ITP + Uridine => IDP + UMP  (cytosol)

9. Uridine:orthophosphate ribosyltransferase, EC 2.4.2.2, 2.4.2.3
   Phosphate + H+ + Uridine <=> Uracil + Ribose 1-phosphate  (cytosol)

10. UMP:pyrophosphate phosphoribosyltransferase, EC 2.4.2.9
   Uracil + PRPP => PPi + UMP  (cytosol)

11. deoxyuridine:orthophosphate 2-deoxy-D-ribosyltransferase, EC 2.4.2.1, 2.4.2.4, 2.4.2.23, 2.4.2.2
   Phosphate + H+ + Deoxyuridine <=> Uracil + deoxyribose-1-phosphate  (cytosol)

12. dGTP:uridine 5'-phosphotransferase, EC 2.7.1.48
   dGTP + Uridine => UMP + dGDP  (cytosol)

13. dUTP:uridine 5'-phosphotransferase, EC 2.7.1.48
   Uridine + dUTP => UMP + dUDP  (cytosol)

14. ATP:dTMP phosphotransferase, EC 2.7.4.4, 2.7.4.9
   ATP + dUMP <=> ADP + dUDP  (cytosol)

15. Cytidine-5'-monophosphate phosphoribo(deoxyribo)hydrolase, EC 3.2.2.10
   H2O + CMP <=> ribose-5-phosphate + Cytosine  (cytosol)

16. Cytidine-5'-monophosphate phosphohydrolase, EC 3.1.3.5, 3.1.3.5
   H2O + CMP => Phosphate + H+ + Cytidine  (cytosol)

17. ATP:cytidine 5'-phosphotransferase, EC 2.7.1.48
   ATP + Cytidine => ADP + CMP  (cytosol)

18. UTP:cytidine 5'-phosphotransferase, EC 2.7.1.48
   UTP + Cytidine => UDP + CMP  (cytosol)

19. GTP:cytidine 5'-phosphotransferase, EC 2.7.1.48
   GTP + Cytidine => GDP + CMP  (cytosol)

20. ITP:cytidine 5'-phosphotransferase, EC 2.7.1.48
   ITP + Cytidine => CMP + IDP  (cytosol)

21. Cytidine aminohydrolase, EC 3.5.4.5
   H2O + H+ + Cytidine => NH3 + Uridine  (cytosol)

22. dGTP:cytidine 5'-phosphotransferase, EC 2.7.1.48
   dGTP + Cytidine => CMP + dGDP  (cytosol)

23. dUTP:cytidine 5'-phosphotransferase, EC 2.7.1.48
   dUTP + Cytidine => CMP + dUDP  (cytosol)

24. ATP:CMP phosphotransferase, EC 2.7.4.14
   ATP + CMP <=> ADP + CDP  (cytosol)

25. UTP:ammonia ligase(ADP-forming), EC 6.3.4.2
   ATP + NH3 + UTP <=> ADP + Phosphate + CTP + 2 H+  (cytosol)

26. CTP pyrophosphohydrolase, EC 3.6.1.8
   H2O + CTP => PPi + CMP  (cytosol)

27. UTP:ammonia ligase(ADP-forming), EC 6.3.4.2
   H2O + ATP + L-Glutamine + UTP => ADP + Phosphate + L-Glutamate + CTP + 2 H+  (cytosol)

28. Carbon-dioxide:L-glutamine amido-ligase (ADP-forming,, EC 6.3.5.5
   H2O + 2 ATP + L-Glutamine + H2CO3 => 2 ADP + Phosphate + L-Glutamate + H+ + Carbamoylphosphate  (cytosol)

29. Carbamoyl-phosphate:L-aspartate carbamoyltransferase, EC 2.1.3.2
   L-Aspartate + Carbamoylphosphate => Phosphate + 2 H+ + N-Carbamoyl-L-aspartate  (cytosol)

30. (S)-Dihydroorotate amidohydrolase, EC 3.5.2.3
   H2O + S-Dihydroorotate <=> H+ + N-Carbamoyl-L-aspartate  (cytosol)

31. Uridine triphosphate pyrophosphohydrolase, EC 3.6.1.8, 3.6.1.19
   H2O + UTP => PPi + UMP  (cytosol)

32. (S)-Dihydroorotate:(acceptor) oxidoreductase, EC 1.3.1.14, 1.3.99.11, 1.3.3.2
   NADH + H+ + Orotate => NAD + S-Dihydroorotate  (cytosol)

33. Orotidine-5'-phosphate:pyrophosphate phosphoribosyltransferase, EC 2.4.2.10
   PRPP + Orotate => PPi + Orotidylic acid  (cytosol)

34. ATP:dTMP phosphotransferase, EC 2.7.4.12, 2.7.4.9
   ATP + dTMP <=> ADP + dTDP  (cytosol)

35. Deoxycytidine aminohydrolase, EC 3.5.4.14, 3.5.4.5
   H2O + H+ + Deoxycytidine => NH3 + Deoxyuridine  (cytosol)

36. ATP:deoxyuridine 5'-phosphotransferase, EC 2.7.1.21
   ATP + Deoxyuridine => ADP + dUMP  (cytosol)

37. 5'-nucleotidase (dUMP), EC 3.1.3.5, 3.1.3.5
   H2O + dUMP => Phosphate + H+ + Deoxyuridine  (cytosol)

38. 2',3'-Cyclic UMP 3'-nucleotidohydrolase, EC 3.1.4.16
   H2O + 2',3'-Cyclic UMP => 3'-UMP  (cytosol)

39. Uridine 3'-monophosphate phosphohydrolase, EC 3.1.3.6
   H2O + 3'-UMP => Phosphate + H+ + Uridine  (cytosol)

40. 2',3'-Cyclic CMP 3'-nucleotidohydrolase, EC 3.1.4.16
   H2O + 2',3'-Cyclic CMP => 3'-CMP  (cytosol)

41. Cytidine 3'-phosphate phosphohydrolase, EC 3.1.3.6
   H2O + 3'-CMP => Phosphate + H+ + Cytidine  (cytosol)

42. Ribonucleotide reductase: UTP, EC 1.17.4.2
   UTP + trdrd => H2O + dUTP + trdox  (cytosol)

43. dUTP nucleotidohydrolase, EC 3.6.1.19, 3.6.1.23
   H2O + dUTP => PPi + dUMP  (cytosol)

44. TRDR, EC 1.6.4.5, 1.8.1.9
   NADP + trdrd => NADPH + H+ + trdox  (cytosol)

45. 2'-Deoxyuridine 5'-diphosphate:oxidized-thioredoxin, EC 1.17.4.1
   UDP + trdrd => H2O + dUDP + trdox  (cytosol)